Tetrahydrofolate interconversion in Pseudomonas indica

Class: One-carbon metabolism. Proteins placed by automatic annotation (unreviewed entries).

Member: glycine hydroxymethyltransferase (EC 2.1.2.1). Genes: glyA (SAMN05216186_106202, A0A1G9BAY2)
  (6R)-5,10-methylene-5,6,7,8-tetrahydrofolate + glycine + H2O = (6S)-5,6,7,8-tetrahydrofolate + L-serine [RHEA:15481]
Member: methylenetetrahydrofolate reductase (NADH) (EC 1.5.1.54); methylenetetrahydrofolate reductase [NAD(P)H] (EC 1.5.1.20). Genes: SAMN05216186_1178 (A0A1G9IHD3)
  (6S)-5-methyl-5,6,7,8-tetrahydrofolate + NAD(+) = (6R)-5,10-methylene-5,6,7,8-tetrahydrofolate + NADH + H(+) [RHEA:19821]
Member: methylenetetrahydrofolate dehydrogenase (NADP(+)) (EC 1.5.1.5); methenyltetrahydrofolate cyclohydrolase (EC 3.5.4.9). Genes: folD (SAMN05216186_10336, A0A1G8WZK9)
  (6R)-5,10-methylene-5,6,7,8-tetrahydrofolate + NADP(+) = (6R)-5,10-methenyltetrahydrofolate + NADPH [RHEA:22812]
  (6R)-5,10-methenyltetrahydrofolate + H2O = (6R)-10-formyltetrahydrofolate + H(+) [RHEA:23700]
